# Redox homeostasis > ascorbate-based redox regulation > glutathione reductase (GR)

Organism: Lonicera japonica
Source: MapMan bin assignment (PLAZA 5.0)

Genes assigned to this bin (2):
- Lj1A59T28
- Lj6A562G36

Identifier: 10.5.4
Parent bin: Redox homeostasis > ascorbate-based redox regulation
